Tomato (AsaLap/PlantGEMs): Aminoacyl-tRNA biosynthesis
Organism: Solanum lycopersicum
18 reactions and 31 genes.

1. tRNA synthetase class I (W and Y) family protein, EC 6.1.1.1
   L-Tyrosine + tRNA(Tyr)_c + ATP_c => L-Tyrosyl-tRNA(Tyr)_c + AMP_c + Pyrophosphate_c  (cytosol)
   Genes: Solyc01g109360.3.1 or Solyc07g008530.1.1

2. aminoacyl-tRNA synthetase family protein, EC 6.1.1.7
   tRNA(Ala)_c + ATP_c + L-Alanine_c <=> L-Alanyl-tRNA_c + AMP_c + Pyrophosphate_c  (cytosol)
   Genes: Solyc03g097290.4.1

3. asparaginyl-tRNA synthetase, cytoplasmic, putative / asparagine-tRNA ligase, putative, EC 6.1.1.22
   tRNA(Asn)_c + ATP_c + L-Asparagine => L-Asparaginyl-tRNA(Asn)_c + AMP_c + Pyrophosphate_c  (cytosol)
   Genes: Solyc10g080710.2.1 or Solyc03g019940.4.1 or Solyc10g080710.2.1 or Solyc10g080710.2.1

4. tRNA synthetase class I (C) family protein, EC 6.1.1.16
   tRNA(Cys)_c + ATP_c + L-Cysteine => L-Cysteinyl-tRNA(Cys)_c + AMP_c + Pyrophosphate_c  (cytosol)
   Genes: Solyc05g009190.4.1 or Solyc04g076390.3.1

5. glutamine-tRNA ligase, putative / glutaminyl-tRNA synthetase, putative / GlnRS, putative, EC 6.1.1.18
   tRNA(Gln)_c + ATP_c + L-Glutamine_c => Glutaminyl-tRNA(Gln)_c + AMP_c + Pyrophosphate_c  (cytosol)
   Genes: Solyc05g009220.3.1

6. tRNA synthetase class II (G, H, P and S) family protein, EC 6.1.1.14
   tRNA(Gly)_c + ATP_c + Glycine_c => Glycyl-tRNA(Gly)_c + AMP_c + Pyrophosphate_c  (cytosol)
   Genes: Solyc11g039830.2.1 or Solyc03g118170.3.1

7. histidyl-tRNA synthetase, putative / histidine--tRNA ligase, putative, EC 6.1.1.21
   tRNA(His)_c + ATP_c + L-Histidine => L-Histidyl-tRNA(His)_c + AMP_c + Pyrophosphate_c  (cytosol)
   Genes: Solyc01g102800.3.1 or Solyc03g119280.3.1

8. isoleucyl-tRNA synthetase, putative / isoleucine--tRNA ligase, putative, EC 6.1.1.5
   tRNA(Ile)_c + ATP_c + L-Isoleucine => L-Isoleucyl-tRNA(Ile)_c + AMP_c + Pyrophosphate_c  (cytosol)
   Genes: Solyc11g012140.2.1

9. tRNA synthetase class I (I, L, M and V) family protein, EC 6.1.1.4
   L-Leucine + tRNA(Leu)_c + ATP_c => L-Leucyl-tRNA(Leu)_c + AMP_c + Pyrophosphate_c  (cytosol)
   Genes: Solyc02g080990.2.1

10. lysyl-tRNA synthetase, putative / lysine--tRNA ligase, putative, EC 6.1.1.6
   tRNA(Lys)_c + ATP_c + L-Lysine => L-Lysyl-tRNA(Lys)_c + AMP_c + Pyrophosphate_c  (cytosol)
   Genes: Solyc06g073330.4.1 or Solyc10g076610.2.1 or Solyc01g005540.4.1

11. methionyl-tRNA synthetase / methionine--tRNA ligase / MetRS (cpMetRS), EC 6.1.1.10
   tRNA(Met)_c + ATP_c + L-Methionine => L-Methionyl-tRNA(Met)_c + AMP_c + Pyrophosphate_c  (cytosol)
   Genes: Solyc05g054600.3.1

12. formyltransferase, putative, EC 2.1.2.9
   L-Methionyl-tRNA(Met)_c + 10-Formyltetrahydrofolate => N-Formylmethionyl-tRNA + Tetrahydrofolate  (cytosol)
   Genes: Solyc02g091290.3.1

13. tRNA synthetase beta subunit family protein, EC 6.1.1.20
   tRNA(Phe)_c + ATP_c + L-Phenylalanine => L-Phenylalanyl-tRNA(Phe)_c + AMP_c + Pyrophosphate_c  (cytosol)
   Genes: Solyc01g008310.4.1 or Solyc05g056260.2.1 or Solyc02g090860.3.1 or Solyc10g007060.4.1

14. tRNA synthetase class II (G, H, P and S) family protein, EC 6.1.1.15
   tRNA(Pro)_c + ATP_c + L-Proline => L-Prolyl-tRNA(Pro)_c + AMP_c + Pyrophosphate_c  (cytosol)
   Genes: Solyc01g096870.4.1

15. seryl-tRNA synthetase, putative / serine--tRNA ligase, putative, EC 6.1.1.11
   tRNA(Ser)_c + ATP_c + L-Serine_c => L-Seryl-tRNA(Ser)_c + AMP_c + Pyrophosphate_c  (cytosol)
   Genes: Solyc01g098880.3.1 or Solyc04g079870.2.1

16. threonyl-tRNA synthetase, EC 6.1.1.3
   tRNA(Thr)_c + ATP_c + L-Threonine => L-Threonyl-tRNA(Thr)_c + AMP_c + Pyrophosphate_c  (cytosol)
   Genes: Solyc08g074550.3.1 or Solyc05g005800.4.1

17. tRNA synthetase class I (W and Y) family protein, EC 6.1.1.2
   tRNA(Trp)_c + ATP_c + L-Tryptophan => L-Tryptophanyl-tRNA(Trp)_c + AMP_c + Pyrophosphate_c  (cytosol)
   Genes: Solyc08g074410.4.1

18. valyl-tRNA synthetase / valine--tRNA ligase (VALRS), EC 6.1.1.9
   L-Valine + tRNA(Val)_c + ATP_c => L-Valyl-tRNA(Val)_c + AMP_c + Pyrophosphate_c  (cytosol)
   Genes: Solyc09g007540.3.1 or Solyc11g011250.3.1